Organism: Rattus norvegicus (translated from human by orthology)
Evidence: text mining, prediction, high-throughput screens or automatic expansion of pathway diagrams; not curated as such by hand

Text-mined or predicted regulation:
- Transcription factors without a cited paper, each regulates transcription of [this gene product]: A6IHU9, Foxa1 [PAZAR, DoRothEA confidence D]; Gata6 [HOCOMOCO, JASPAR, ReMap, DoRothEA confidence C]

Target: Slc15a2
Identifier: A0A8I6A6Q4